One subsystem of Pcoprophilum (Penicillium-GEMs), a genome-scale metabolic model of Penicillium coprophilum: 3 reactions and 1 gene.
The model file names no subsystems; reactions are grouped by the subsystem or pathway that their identifiers have in BiGG, VMH, KEGG or MetaCyc, so a group may be only a fragment of its pathway.

- H+ + beta-amyrin + NADPH + oxygen => 11alpha-hydroxy-beta-amyrin + NADP+ + H2O in the CCO-CYTOSOL. no name ENZRXN-20522, encoded by PENSP1T00000004447.
- NADPH + oxygen + 11alpha-hydroxy-beta-amyrin + H+ => NADP+ + 11-oxo-beta-amyrin + 2 H2O in the CCO-CYTOSOL. no name ENZRXN-20523, encoded by PENSP1T00000004447.
- H+ + NADPH + oxygen + 30-hydroxy-beta-amyrin => H2O + NADP+ + 11alpha,30-dihydroxy-beta-amyrin in the CCO-CYTOSOL. no name ENZRXN-19638, encoded by PENSP1T00000004447.

Subsystem: glycyrrhetinate biosynthesis